Terpenoid backbone biosynthesis - Streptomyces atratus
KEGG pathway sata00900
Organism: Streptomyces atratus (Prokaryotes > Bacteria > Actinomycetota > Streptomyces)
The steps and any description are KEGG's general ones. This genome's genes are matched to them by orthology.
Class: Metabolism > Metabolism of terpenoids and polyketides

Terpenoids, also known as isoprenoids, are a large class of natural products consisting of isoprene (C5) units. There are two biosynthetic pathways, the mevalonate pathway and the non-mevalonate pathway or the MEP/DOXP pathway, for the terpenoid building blocks: isopentenyl diphosphate (IPP) and dimethylallyl diphosphate (DMAPP). The action of prenyltransferases then generates higher-order building blocks: geranyl diphosphate (GPP), farsenyl diphosphate (FPP), and geranylgeranyl diphosphate (GGPP), which are the precursors of monoterpenoids (C10), sesquiterpenoids (C15), and diterpenoids (C20), respectively. Condensation of these building blocks gives rise to the precursors of sterols (C30) and carotenoids (C40). The MEP/DOXP pathway is absent in higher animals and fungi, but in green plants the MEP/DOXP and mevalonate pathways co-exist in separate cellular compartments. The MEP/DOXP pathway, operating in the plastids, is responsible for the formation of essential oil monoterpenes and linalyl acetate, some sesquiterpenes, diterpenes, and carotenoids and phytol. The mevalonate pathway, operating in the cytosol, gives rise to triterpenes, sterols, and most sesquiterpenes.

## C5 isoprenoid biosynthesis, non-mevalonate pathway (module M00096, complete in this genome)
Step 1: D-Glyceraldehyde 3-phosphate + Pyruvate <=> 1-Deoxy-D-xylulose 5-phosphate. Pyruvate + D-Glyceraldehyde 3-phosphate <=> 1-Deoxy-D-xylulose 5-phosphate + CO2 (R05636, EC 2.2.1.7). Catalysed by 1-deoxy-D-xylulose-5-phosphate synthase: dxs (C5746_32235), dxs (C5746_35880).
Step 2: 1-Deoxy-D-xylulose 5-phosphate => 2-C-Methyl-D-erythritol 4-phosphate. 2-C-Methyl-D-erythritol 4-phosphate + NADP+ <=> 1-Deoxy-D-xylulose 5-phosphate + NADPH + H+ (R05688, EC 1.1.1.267). Catalysed by 1-deoxy-D-xylulose-5-phosphate reductoisomerase: C5746_30285.
Step 3: 2-C-Methyl-D-erythritol 4-phosphate => 4-(Cytidine 5'-diphospho)-2-C-methyl-D-erythritol. 2-C-Methyl-D-erythritol 4-phosphate + CTP <=> 4-(Cytidine 5'-diphospho)-2-C-methyl-D-erythritol + Diphosphate (R05633, EC 2.7.7.60). Catalysed by 2-C-methyl-D-erythritol 4-phosphate cytidylyltransferase: C5746_22675.
Step 4: 4-(Cytidine 5'-diphospho)-2-C-methyl-D-erythritol => 2-Phospho-4-(cytidine 5'-diphospho)-2-C-methyl-D-erythritol. 4-(Cytidine 5'-diphospho)-2-C-methyl-D-erythritol + ATP <=> 2-Phospho-4-(cytidine 5'-diphospho)-2-C-methyl-D-erythritol + ADP (R05634, EC 2.7.1.148). Catalysed by 4-diphosphocytidyl-2-C-methyl-D-erythritol kinase: C5746_17235.
Step 5: 2-Phospho-4-(cytidine 5'-diphospho)-2-C-methyl-D-erythritol => 2-C-Methyl-D-erythritol 2,4-cyclodiphosphate. 2-Phospho-4-(cytidine 5'-diphospho)-2-C-methyl-D-erythritol <=> 2-C-Methyl-D-erythritol 2,4-cyclodiphosphate + CMP (R05637, EC 4.6.1.12). Catalysed by 2-C-methyl-D-erythritol 2,4-cyclodiphosphate synthase: C5746_22680.
Step 6: 2-C-Methyl-D-erythritol 2,4-cyclodiphosphate => 1-Hydroxy-2-methyl-2-butenyl 4-diphosphate. 2-C-Methyl-D-erythritol 2,4-cyclodiphosphate + 2 Reduced ferredoxin <=> 1-Hydroxy-2-methyl-2-butenyl 4-diphosphate + H2O + 2 Oxidized ferredoxin (R08689, EC 1.17.7.1). Catalysed by (E)-4-hydroxy-3-methylbut-2-enyl-diphosphate synthase: C5746_30295, C5746_35875. Alternatively: 1-Hydroxy-2-methyl-2-butenyl 4-diphosphate + H2O + Oxidized flavodoxin <=> 2-C-Methyl-D-erythritol 2,4-cyclodiphosphate + Reduced flavodoxin (R10859, EC 1.17.7.3). Catalysed by (E)-4-hydroxy-3-methylbut-2-enyl-diphosphate synthase: C5746_30295, C5746_35875.
Step 7: 1-Hydroxy-2-methyl-2-butenyl 4-diphosphate => Isopentenyl diphosphate. 1-Hydroxy-2-methyl-2-butenyl 4-diphosphate + 2 Reduced ferredoxin + 2 H+ <=> Isopentenyl diphosphate + 2 Oxidized ferredoxin + H2O (R05884, EC 1.17.7.4). Catalysed by 4-hydroxy-3-methylbut-2-en-1-yl diphosphate reductase: C5746_26860.
Step 8: Isopentenyl diphosphate <=> Dimethylallyl diphosphate (R01123, EC 5.3.3.2). Catalysed by isopentenyl-diphosphate Delta-isomerase: C5746_35785.

## C10-C20 isoprenoid biosynthesis, bacteria (module M00364, complete in this genome)
Step 1: Dimethylallyl diphosphate + Isopentenyl diphosphate => Geranyl diphosphate. Dimethylallyl diphosphate + Isopentenyl diphosphate <=> Diphosphate + Geranyl diphosphate (R01658, EC 2.5.1.1). Catalysed by geranylgeranyl diphosphate synthase, type I: C5746_35855, C5746_37235, C5746_38865, C5746_27815.
Step 2: Geranyl diphosphate + Isopentenyl diphosphate => trans,trans-Farnesyl diphosphate. Geranyl diphosphate + Isopentenyl diphosphate <=> Diphosphate + trans,trans-Farnesyl diphosphate (R02003, EC 2.5.1.10). Catalysed by geranylgeranyl diphosphate synthase, type I: C5746_35855, C5746_37235, C5746_38865, C5746_27815.
Step 3: trans,trans-Farnesyl diphosphate + Isopentenyl diphosphate => Geranylgeranyl diphosphate. trans,trans-Farnesyl diphosphate + Isopentenyl diphosphate <=> Diphosphate + Geranylgeranyl diphosphate (R02061, EC 2.5.1.29). Catalysed by geranylgeranyl diphosphate synthase, type I: C5746_35855, C5746_37235, C5746_38865, C5746_27815.

## Further reactions
- Acetyl-CoA <=> Acetoacetyl-CoA. 2 Acetyl-CoA <=> CoA + Acetoacetyl-CoA (R00238, EC 2.3.1.9). Catalysed by acetyl-CoA C-acetyltransferase: C5746_32945, C5746_35660, C5746_02975, C5746_11050, C5746_12915, C5746_16840, C5746_28565.
- trans-Anhydromevalonate 5-phosphate => Isopentenyl phosphate. trans-Anhydromevalonate 5-phosphate <=> Isopentenyl phosphate + CO2 (R12895, EC 4.1.1.126). Catalysed by flavin prenyltransferase: C5746_42735, C5746_00500, C5746_18150.
- Geranyl diphosphate + Isopentenyl diphosphate => 2-cis,6-trans-Farnesyl diphosphate. Geranyl diphosphate + Isopentenyl diphosphate <=> 2-cis,6-trans-Farnesyl diphosphate + Diphosphate (R08528, EC 2.5.1.68). Catalysed by short-chain Z-isoprenyl diphosphate synthase: C5746_35320, C5746_26705.
- 1-Hydroxy-2-methyl-2-butenyl 4-diphosphate => Dimethylallyl diphosphate. Dimethylallyl diphosphate + 2 Oxidized ferredoxin + H2O <=> 1-Hydroxy-2-methyl-2-butenyl 4-diphosphate + 2 Reduced ferredoxin + 2 H+ (R08210, EC 1.17.7.4). Catalysed by 4-hydroxy-3-methylbut-2-en-1-yl diphosphate reductase: C5746_26860.
- trans,trans-Farnesyl diphosphate => di-trans,poly-cis-Undecaprenyl diphosphate. trans,trans-Farnesyl diphosphate + 8 Isopentenyl diphosphate <=> di-trans,poly-cis-Undecaprenyl diphosphate + 8 Diphosphate (R06447, EC 2.5.1.31). Catalysed by undecaprenyl diphosphate synthase: C5746_13630.
- trans,trans-Farnesyl diphosphate => all-trans-Octaprenyl diphosphate. trans,trans-Farnesyl diphosphate + 5 Isopentenyl diphosphate <=> all-trans-Octaprenyl diphosphate + 5 Diphosphate (R09248, EC 2.5.1.90). Catalysed by octaprenyl-diphosphate synthase: C5746_41965.

## Compounds on the reference map, across all species
Pyruvate; Acetyl-CoA; D-Glyceraldehyde 3-phosphate; Isopentenyl diphosphate; Dimethylallyl diphosphate; Acetoacetyl-CoA; Geranyl diphosphate; Geranylgeranyl diphosphate; (S)-3-Hydroxy-3-methylglutaryl-CoA; (R)-Mevalonate; trans,trans-Farnesyl diphosphate; (R)-5-Phosphomevalonate; (2E,6E)-Farnesol; (R)-5-Diphosphomevalonate; all-trans-Hexaprenyl diphosphate; cis-1,4-Polyisoprene; 2-trans,6-trans-Farnesal; all-trans-Nonaprenyl diphosphate; all-trans-Octaprenyl diphosphate; all-trans-Heptaprenyl diphosphate; Protein C-terminal S-farnesyl-L-cysteine; di-trans,poly-cis-Undecaprenyl diphosphate; Protein C-terminal S-farnesyl-L-cysteine methyl ester; Phytyl diphosphate; ditrans,polycis-Polyprenyl diphosphate; Polyprenol; 2-C-Methyl-D-erythritol 4-phosphate; 4-(Cytidine 5'-diphospho)-2-C-methyl-D-erythritol; 2-Phospho-4-(cytidine 5'-diphospho)-2-C-methyl-D-erythritol; 1-Deoxy-D-xylulose 5-phosphate; 2-C-Methyl-D-erythritol 2,4-cyclodiphosphate; 1-Hydroxy-2-methyl-2-butenyl 4-diphosphate; Isoprene; 2-cis,6-trans-Farnesyl diphosphate; all-trans-Decaprenyl diphosphate; trans,octacis-Decaprenyl diphosphate; Farnesylcysteine; 2-cis,6-cis-Farnesyl diphosphate; tritrans,heptacis-Undecaprenyl diphosphate; trans,polycis-Polyprenyl diphosphate; S-Farnesyl protein; trans,trans-Farnesyl phosphate; Isopentenyl phosphate; (R)-Mevalonate 3-phosphate; (R)-Mevalonate 3,5-bisphosphate; trans-Anhydromevalonate 5-phosphate

## Modules complete in this genome
- C10-C20 isoprenoid biosynthesis, bacteria (M00364)
- C10-C20 isoprenoid biosynthesis, archaea (M00365)
- C5 isoprenoid biosynthesis, non-mevalonate pathway (M00096)

## Related pathways
- Glycolysis / Gluconeogenesis; Ubiquinone and other terpenoid-quinone biosynthesis; Cysteine and methionine metabolism; Carotenoid biosynthesis; Sesquiterpenoid and triterpenoid biosynthesis
